Organism: Sedimentibacter saalensis. Proteins placed by automatic annotation (unreviewed entries).

Sub-pathway: UMP from uridine
Step 1 of 1: uridine/cytidine kinase (EC 2.7.1.48). Genes: udk (LY60_01625, A0A562JC55)
  uridine + ATP = UMP + ADP + H(+) [RHEA:16825]
  cytidine + ATP = CMP + ADP + H(+) [RHEA:24674]

Sub-pathway: uracil from uridine (phosphorylase route)
Step 1 of 1: uridine phosphorylase (EC 2.4.2.3); pyrimidine-nucleoside phosphorylase (EC 2.4.2.2). Genes: LY60_01064 (A0A562JHT4)
  uridine + phosphate = alpha-D-ribose 1-phosphate + uracil [RHEA:24388]

Sub-pathway: UMP from uracil
Step 1 of 1: uracil phosphoribosyltransferase (EC 2.4.2.9). Genes: upp (LY60_03360, A0A562J3Y9)
  UMP + diphosphate = 5-phospho-alpha-D-ribose 1-diphosphate + uracil [RHEA:13017]

Pathway: UMP biosynthesis via salvage pathway (pyrimidine metabolism) in Sedimentibacter saalensis.
